# Biosynthesis of unsaturated fatty acids - Hoyosella subflava
KEGG pathway asd01040
Organism: Hoyosella subflava (Prokaryotes > Bacteria > Actinomycetota > Hoyosella)
Projected from a reference pathway through KEGG orthologs, so not all of it need apply to this organism.
Class: Metabolism > Lipid metabolism

## Reactions
(6Z,9Z,12Z,15Z,18Z,21Z)-Tetracosahexaenoyl-CoA => (2E,6Z,9Z,12Z,15Z,18Z,21Z)-Tetracosaheptaenoyl-CoA. (6Z,9Z,12Z,15Z,18Z,21Z)-Tetracosahexaenoyl-CoA + Oxygen <=> (2E,6Z,9Z,12Z,15Z,18Z,21Z)-Tetracosaheptaenoyl-CoA + Hydrogen peroxide (R07934, EC 1.3.3.6). Catalysed by acyl-CoA oxidase: AS9A_0357.
(6Z,9Z,12Z,15Z,18Z)-Tetracosapentaenoyl-CoA => (2E,6Z,9Z,12Z,15Z,18Z)-Tetracosahexaenoyl-CoA. (6Z,9Z,12Z,15Z,18Z)-Tetracosapentaenoyl-CoA + Oxygen <=> (2E,6Z,9Z,12Z,15Z,18Z)-Tetracosahexaenoyl-CoA + Hydrogen peroxide (R07950, EC 1.3.3.6). Catalysed by acyl-CoA oxidase: AS9A_0357.
Palmitoyl-CoA => Hexadecanoic acid. Palmitoyl-CoA + H2O <=> CoA + Hexadecanoic acid (R01274, EC 3.1.2.20). Catalysed by acyl-CoA thioesterase II: tesB (AS9A_1811).
Links Stearoyl-CoA and Oleoyl-CoA. Stearoyl-CoA + NADPH + H+ + Oxygen <=> Oleoyl-CoA + NADP+ + 2 H2O (R12048, EC 1.14.19.-). Catalysed by NADPH-dependent stearoyl-CoA 9-desaturase: desA3_2 (AS9A_0818), AS9A_2396, AS9A_2611, AS9A_3175, AS9A_3612, AS9A_3782, AS9A_4470; stearoyl-CoA 9-desaturase NADPH oxidoreductase: AS9A_4470, AS9A_0819, AS9A_2395, AS9A_2610, AS9A_3613, AS9A_3783.

## Compounds on the reference map, across all species
Palmitoyl-CoA; Arachidonate; Hexadecanoic acid; Stearoyl-CoA; Oleoyl-CoA; (9Z)-Octadecenoic acid; Oleoyl-[acyl-carrier protein]; Octadecanoic acid; Linoleate; Eicosanoyl-CoA; Linoleoyl-CoA; Arachidonyl-CoA; gamma-Linolenoyl-CoA; Dihomo-gamma-linolenate; 8,11,14-Eicosatrienoyl-CoA; Octadecanoyl-[acyl-carrier protein]; Hexadecanoyl-[acp]; Icosanoic acid; (6Z,9Z,12Z)-Octadecatrienoic acid; (9Z,12Z,15Z)-Octadecatrienoic acid; (5Z,8Z,11Z,14Z,17Z)-Icosapentaenoic acid; (4Z,7Z,10Z,13Z,16Z,19Z)-Docosahexaenoic acid; Docosanoic acid; Erucic acid; Tetracosanoic acid; (15Z)-Tetracosenoic acid; Linoleoyl-[acyl-carrier protein]; alpha-Linolenoyl-ACP; (9Z,12Z,15Z)-Octadecatrienoyl-CoA; (6Z,9Z,12Z,15Z)-Octadecatetraenoyl-CoA; (8Z,11Z,14Z,17Z)-Icosatetraenoyl-CoA; (5Z,8Z,11Z,14Z,17Z)-Icosapentaenoyl-CoA; (7Z,10Z,13Z,16Z,19Z)-Docosapentaenoyl-CoA; (9Z,12Z,15Z,18Z,21Z)-Tetracosapentaenoyl-CoA; (6Z,9Z,12Z,15Z,18Z,21Z)-Tetracosahexaenoyl-CoA; (4Z,7Z,10Z,13Z,16Z,19Z)-Docosahexaenoyl-CoA; (7Z,10Z,13Z,16Z)-Docosatetraenoyl-CoA; (9Z,12Z,15Z,18Z)-Tetracosatetraenoyl-CoA; (6Z,9Z,12Z,15Z,18Z)-Tetracosapentaenoyl-CoA; (4Z,7Z,10Z,13Z,16Z)-Docosapentaenoyl-CoA; (11Z,14Z,17Z)-Icosatrienoyl-CoA; (11Z,14Z)-Icosadienoyl-CoA; (7Z,10Z,13Z,16Z,19Z)-Docosapentaenoic acid; Icosatrienoic acid; Icosadienoic acid; Icosenoic acid; Adrenic acid; Docosanoyl-CoA; Tetracosanoyl-CoA; Icosenoyl-CoA; Docosenoyl-CoA; Tetracosenoyl-CoA; (13Z,16Z)-Docosadienoic acid; (13Z,16Z)-Docosadienoyl-CoA; Ximenoyl-CoA; Palmitoleoyl-CoA; Cerotoyl-CoA; Montanoyl-CoA; (6Z,9Z)-Octadecadienoyl-CoA; (8Z,11Z)-Icosadienoyl-CoA; (5Z,8Z,11Z)-Icosatrienoyl-CoA; (7Z,10Z,13Z)-Docosatrienoyl-CoA; Sapienoyl-CoA; cis-Vaccenoyl-CoA; Paullinoyl-CoA; (11Z,14Z,17Z,20Z,23Z)-Hexacosapentaenoyl-CoA; (13Z,16Z,19Z,22Z,25Z)-Octacosapentaenoyl-CoA; (8Z,11Z,14Z,17Z,20Z,23Z)-Hexacosahexaenoyl-CoA; (10Z,13Z,16Z,19Z,22Z,25Z)-Octacosahexaenoyl-CoA; (11Z,14Z,17Z,20Z)-Hexacosatetraenoyl-CoA; (13Z,16Z,19Z,22Z)-Octacosatetraenoyl-CoA; (8Z,11Z,14Z,17Z,20Z)-Hexacosapentaenoyl-CoA; (10Z,13Z,16Z,19Z,22Z)-Octacosapentaenoyl-CoA; (6Z,9Z)-Hexadecadienoyl-CoA
